# Nitrotoluene degradation - Pseudomonas alloputida
KEGG pathway pald00633
Organism: Pseudomonas alloputida (Prokaryotes > Bacteria > other Gammaproteobacteria > Pseudomonas)
Projected from a reference pathway through KEGG orthologs, so not all of it need apply to this organism.
Class: Metabolism > Xenobiotics biodegradation and metabolism

[Reactions]
Trinitrotoluene => 4-Hydroxylamino-2,6-dinitrotoluene. Trinitrotoluene + 2 NADPH + 2 H+ <=> 4-Hydroxylamino-2,6-dinitrotoluene + 2 NADP+ + H2O (R08014, EC 1.-.-.-). Catalysed by nitroreductase / dihydropteridine reductase: LU682_018820; N-ethylmaleimide reductase: LU682_014660.
Trinitrotoluene => 4-Hydroxylamino-2,6-dinitrotoluene. Trinitrotoluene + 2 NADH + 2 H+ <=> 4-Hydroxylamino-2,6-dinitrotoluene + 2 NAD+ + H2O (R08017, EC 1.-.-.-). Catalysed by nitroreductase / dihydropteridine reductase: LU682_018820; N-ethylmaleimide reductase: LU682_014660.
Trinitrotoluene => 2-Hydroxylamino-4,6-dinitrotoluene. Trinitrotoluene + 2 NADH + 2 H+ <=> 2-Hydroxylamino-4,6-dinitrotoluene + 2 NAD+ + H2O (R08042, EC 1.-.-.-). Catalysed by nitroreductase / dihydropteridine reductase: LU682_018820; N-ethylmaleimide reductase: LU682_014660.
